L-rhamnose degradation in Sagittula marina

Class: Carbohydrate degradation. Proteins placed by automatic annotation (unreviewed entries).

Sub-pathway: glycerone phosphate from L-rhamnose
Step 1 of 3: L-rhamnose isomerase (EC 5.3.1.14). Genes: rhaA (GGQ68_003634, A0A7W6GUA5)
  L-rhamnopyranose = L-rhamnulose [RHEA:23160]
